Organism: Fulvivirga imtechensis AK7. Proteins placed by automatic annotation (unreviewed entries).

Sub-pathway: 2-oxobutanoate from L-threonine
Step 1 of 1: threonine ammonia-lyase (EC 4.3.1.19). Genes: ilvA (C900_01878, L8JT34)
  L-threonine = 2-oxobutanoate + NH4(+) [RHEA:22108]

Sub-pathway: L-isoleucine from 2-oxobutanoate
Step 1 of 4: acetolactate synthase (EC 2.2.1.6). Genes: C900_01875 (L8JVA8), C900_01876 (L8JWX9)
  2 pyruvate + H(+) = (2S)-2-acetolactate + CO2 [RHEA:25249]
Step 3 of 4: dihydroxy-acid dehydratase (EC 4.2.1.9). Genes: ilvD (C900_01874, L8JY47)
  (2R,3R)-2,3-dihydroxy-3-methylpentanoate = (S)-3-methyl-2-oxopentanoate + H2O [RHEA:27694]
  (2R)-2,3-dihydroxy-3-methylbutanoate = 3-methyl-2-oxobutanoate + H2O [RHEA:24809]
Step 4 of 4: branched-chain-amino-acid transaminase (EC 2.6.1.42). Genes: ilvE (C900_01873, L8JT29)
  L-isoleucine + 2-oxoglutarate = (S)-3-methyl-2-oxopentanoate + L-glutamate [RHEA:24801]
  L-leucine + 2-oxoglutarate = 4-methyl-2-oxopentanoate + L-glutamate [RHEA:18321]
  L-valine + 2-oxoglutarate = 3-methyl-2-oxobutanoate + L-glutamate [RHEA:24813]
Step 4 of 4: branched-chain-amino-acid transaminase (EC 2.6.1.42). Genes: C900_05491 (L8JNZ4)
  L-valine + 2-oxoglutarate = 3-methyl-2-oxobutanoate + L-glutamate [RHEA:24813]
  L-isoleucine + 2-oxoglutarate = (S)-3-methyl-2-oxopentanoate + L-glutamate [RHEA:24801]
  L-leucine + 2-oxoglutarate = 4-methyl-2-oxopentanoate + L-glutamate [RHEA:18321]

Not placed at a step:
Other members. Genes: C900_01877 (L8JTI7)

Pathway: L-isoleucine biosynthesis (amino-acid biosynthesis) in Fulvivirga imtechensis AK7.
